DNA replication - Staphylococcus gallinarum
KEGG pathway sgai03030
Organism: Staphylococcus gallinarum (Prokaryotes > Bacteria > Bacilli > Staphylococcus)
Derived from the reference map by orthology, which does not show that the pathway is active here.
Only part of this genome's gene assignments is listed here.
Class: Genetic Information Processing > Replication and repair

Genes:
  ligA (K3U27_12610): DNA ligase (NAD+) [K01972; EC 6.5.1.2]
  dnaB (K3U27_10805): replicative DNA helicase [K02314; EC 5.6.2.3]
  dnaG (K3U27_05285): DNA primase [K02316; EC 2.7.7.101]
  polA (K3U27_05985): DNA polymerase I [K02335; EC 2.7.7.7]
  dnaN (K3U27_10875): DNA polymerase III subunit beta [K02338; EC 2.7.7.7]
  holA (K3U27_05405): DNA polymerase III subunit delta [K02340; EC 2.7.7.7]
  dnaX (K3U27_12240): DNA polymerase III subunit gamma/tau [K02343; EC 2.7.7.7]
